Organism: Pseudidiomarina andamanensis W-5T, genome GCF_009734345.1 (Gammaproteobacteria); 10 of 18 orthologous groups of one pathway present.

- Pgi, Glucose-6-phosphate isomerase (COG0166; EC 5.3.1.9): D3795_RS11370 (WP_156268846.1, 492 aa)
  alpha-D-glucose 6-phosphate = beta-D-fructose 6-phosphate
- PfkA, 6-phosphofructokinase, ATP- or PPi-dependent (COG0205; EC 2.7.1.11;EC 2.7.1.90): D3795_RS05930 (WP_156267048.1, 341 aa)
  beta-D-fructose 6-phosphate + ATP = beta-D-fructose 1,6-bisphosphate + ADP + H(+); beta-D-fructose 6-phosphate + diphosphate = beta-D-fructose 1,6-bisphosphate + phosphate + H(+)
- RbsK, 6-phosphofructokinase, ribokinase family (COG0524; EC 2.7.1.11): D3795_RS10980 (WP_156268711.1, 337 aa)
  beta-D-fructose 6-phosphate + ATP = beta-D-fructose 1,6-bisphosphate + ADP + H(+)
- Fba, Fructose bisphosphate aldolase, class II (COG0191; EC 4.1.2.13): D3795_RS06570 (WP_156267249.1, 354 aa)
  beta-D-fructose 1,6-bisphosphate = D-glyceraldehyde 3-phosphate + dihydroxyacetone phosphate
- TpiA, Triosephosphate isomerase (COG0149; EC 5.3.1.1): D3795_RS01055 (WP_156265770.1, 254 aa)
  D-glyceraldehyde 3-phosphate = dihydroxyacetone phosphate
- GapA, Glyceraldehyde-3-phosphate dehydrogenase (COG0057; EC 1.2.1.12): D3795_RS03060 (WP_156266138.1, 481 aa), D3795_RS06580 (WP_156267253.1, 341 aa), D3795_RS07015 (WP_156267391.1, 333 aa)
  D-glyceraldehyde 3-phosphate + phosphate + NAD(+) = (2R)-3-phospho-glyceroyl phosphate + NADH + H(+)
- Pgk, 3-phosphoglycerate kinase (COG0126; EC 2.7.2.3): D3795_RS06575 (WP_156267251.1, 394 aa)
  (2R)-3-phosphoglycerate + ATP = (2R)-3-phospho-glyceroyl phosphate + ADP
- GpmI, Phosphoglycerate mutase, BPG-independent (COG0696; EC 5.4.2.12): D3795_RS09795 (WP_156268333.1, 511 aa)
  (2R)-2-phosphoglycerate = (2R)-3-phosphoglycerate
- Eno, Enolase (COG0148; EC 4.2.1.11): D3795_RS02465 (WP_156266008.1, 432 aa)
  (2R)-2-phosphoglycerate = phosphoenolpyruvate + H2O
- PykF, Pyruvate kinase (COG0469; EC 2.7.1.40): D3795_RS03065 (WP_156266140.1, 478 aa)
  pyruvate + ATP = phosphoenolpyruvate + ADP + H(+)
Not found in this genome: Glk (COG0837), Hxk (COG5026), OxdD (COG2140), Pfk2 (COG4809), Fba1 (COG3588), FbaB (COG1830), GpmA (COG0588), ApgM (COG3635)

Pathway or system: Glycolysis.
